Tricarboxylic acid cycle in Zymomonas mobilis subsp. mobilis ATCC 10988

Class: Carbohydrate metabolism. Proteins placed by automatic annotation (unreviewed entries).

Sub-pathway: isocitrate from oxaloacetate
Step 1 of 2: citrate synthase (unknown stereospecificity) (EC 2.3.3.16); citrate (Si)-synthase (EC 2.3.3.1). Genes: Zmob_1229 (A0A0H3FZ08)
  oxaloacetate + acetyl-CoA + H2O = citrate + CoA + H(+) [RHEA:16845]
Step 2 of 2: aconitate hydratase (EC 4.2.1.3). Genes: Zmob_1070 (A0A0H3G2H8)
  citrate = D-threo-isocitrate [RHEA:10336]

Sub-pathway: succinate from succinyl-CoA (ligase route)
Step 1 of 1: succinate--CoA ligase (ADP-forming) (EC 6.2.1.5); succinate--CoA ligase (GDP-forming) (EC 6.2.1.4). Genes: sucD (Zmob_1094, A0A0H3FZ34)
  succinate + ATP + CoA = succinyl-CoA + ADP + phosphate [RHEA:17661]
  GTP + succinate + CoA = succinyl-CoA + GDP + phosphate [RHEA:22120]
Step 1 of 1: succinate--CoA ligase (ADP-forming) (EC 6.2.1.5); succinate--CoA ligase (GDP-forming) (EC 6.2.1.4); malate--CoA ligase (EC 6.2.1.9). Genes: sucC (Zmob_1637, A0A0H3G0B2)
  succinate + ATP + CoA = succinyl-CoA + ADP + phosphate [RHEA:17661]
  GTP + succinate + CoA = succinyl-CoA + GDP + phosphate [RHEA:22120]
  (S)-malate + ATP + CoA = (S)-malyl-CoA + ADP + phosphate [RHEA:26193]
